Pathway: Phagosome - Tenebrio molitor (yellow mealworm)
KEGG pathway tmol04145
Organism: Tenebrio molitor (yellow mealworm) (Eukaryotes > Animals > Insects > Coleoptera)
The steps and any description are KEGG's general ones. This genome's genes are matched to them by orthology.
Only part of this genome's gene assignments is listed here.
Class: Cellular Processes > Transport and catabolism

Phagocytosis is the process of taking in relatively large particles by a cell, and is a central mechanism in the tissue remodeling, inflammation, and defense against infectious agents. A phagosome is formed when the specific receptors on the phagocyte surface recognize ligands on the particle surface. After formation, nascent phagosomes progressively acquire digestive characteristics. This maturation of phagosomes involves regulated interaction with the other membrane organelles, including recycling endosomes, late endosomes and lysosomes. The fusion of phagosomes and lysosomes releases toxic products that kill most bacteria and degrade them into fragments. However, some bacteria have strategies to escape the bactericidal mechanisms associated with phagocytosis and survive within host phagocytes.

## Interactions and regulation (reference wiring, genes placed by orthology)
  Rab5 binds Pi3K59F.
  The complex of Dhc64C/btv/sw + Rab7 binds 138135778 [TUBA]/138136412 [TUBA].

## Genes
  Pi3K59F (138134506): phosphatidylinositol 3-kinase [K00914; EC 2.7.1.137]
  fab1 (138139411): 1-phosphatidylinositol-3-phosphate 5-kinase [K00921; EC 2.7.1.150]
  Pi3K92E (138127417): phosphatidylinositol-4,5-bisphosphate 3-kinase catalytic subunit alpha/beta/delta [K00922; EC 2.7.1.153]
  138137750: alkaline phosphatase-like isoform X1 [K01077; EC 3.1.3.1]
  138138516: alkaline phosphatase-like [K01077; EC 3.1.3.1]
  138138530: alkaline phosphatase-like isoform X1 [K01077; EC 3.1.3.1]
  138122794: cathepsin B-like [K01363; EC 3.4.22.1]
  138122807: cathepsin B-like [K01363; EC 3.4.22.1]
  138128822: cathepsin B-like [K01363; EC 3.4.22.1]
  138128834: cathepsin B-like [K01363; EC 3.4.22.1]
  138137676: gut-specific cysteine proteinase-like [K01363; EC 3.4.22.1]
  138137678: gut-specific cysteine proteinase-like [K01363; EC 3.4.22.1]
  138137679: gut-specific cysteine proteinase-like isoform X1 [K01363; EC 3.4.22.1]
  138137680: cathepsin B-like cysteine proteinase 5 [K01363; EC 3.4.22.1]
  138137788: gut-specific cysteine proteinase-like [K01363; EC 3.4.22.1]
  138137789: gut-specific cysteine proteinase-like [K01363; EC 3.4.22.1]
  138137974: cathepsin B-like cysteine proteinase 4 [K01363; EC 3.4.22.1]
  138137975: cathepsin B-like cysteine proteinase 4 [K01363; EC 3.4.22.1]
  138138052: cathepsin B-like [K01363; EC 3.4.22.1]
  138138262: cathepsin B-like cysteine proteinase 4 [K01363; EC 3.4.22.1]
  138138493: cathepsin B-like cysteine proteinase 4 isoform X1 [K01363; EC 3.4.22.1]
  138138494: cathepsin B-like cysteine proteinase 4 [K01363; EC 3.4.22.1]
  138138495: cathepsin B-like cysteine proteinase 4 [K01363; EC 3.4.22.1]
  138138509: cathepsin B-like [K01363; EC 3.4.22.1]
  138138608: cathepsin B-like cysteine proteinase 3 [K01363; EC 3.4.22.1]
  138138818: cathepsin B-like cysteine proteinase isoform X1 [K01363; EC 3.4.22.1]
  138138837: cathepsin B-like [K01363; EC 3.4.22.1]
  138138838: cathepsin B-like cysteine proteinase [K01363; EC 3.4.22.1]
  138138842: cathepsin B-like isoform X1 [K01363; EC 3.4.22.1]
  138138843: cathepsin B-like cysteine proteinase 4 isoform X1 [K01363; EC 3.4.22.1]
  138138845: cathepsin B-like [K01363; EC 3.4.22.1]
  138138846: cathepsin B-like cysteine proteinase 4 isoform X1 [K01363; EC 3.4.22.1]
  138138847: cathepsin B-like [K01363; EC 3.4.22.1]
  138138848: cathepsin B-like [K01363; EC 3.4.22.1]
  138138914: cathepsin B-like [K01363; EC 3.4.22.1]
  138139183: cathepsin B-like cysteine proteinase 4 [K01363; EC 3.4.22.1]
  138139186: cathepsin B-like [K01363; EC 3.4.22.1]
  138139218: cathepsin B-like cysteine proteinase [K01363; EC 3.4.22.1]
  138139234: cathepsin B-like cysteine proteinase 4 isoform X1 [K01363; EC 3.4.22.1]
  138139331: gut-specific cysteine proteinase-like [K01363; EC 3.4.22.1]
  138124919: digestive cysteine proteinase 2-like [K01365; EC 3.4.22.15]
  138124920: digestive cysteine proteinase 2-like [K01365; EC 3.4.22.15]
  138124924: crustapain-like [K01365; EC 3.4.22.15]
  138136838: digestive cysteine proteinase 3-like [K01365; EC 3.4.22.15]
  138136839: procathepsin L-like [K01365; EC 3.4.22.15]
  138136840: cathepsin L1-like [K01365; EC 3.4.22.15]
  138136842: cathepsin L1-like [K01365; EC 3.4.22.15]
  138136843: digestive cysteine proteinase 2-like [K01365; EC 3.4.22.15]
  138136844: digestive cysteine proteinase 2-like [K01365; EC 3.4.22.15]
  138136985: cathepsin L-like [K01365; EC 3.4.22.15]
  shi (138137571): dynamin 1/3 [K01528; EC 3.6.5.5]
  VhaSFD (138139132): V-type H+-transporting ATPase subunit H [K02144]
  138133598: V-type H+-transporting ATPase subunit A [K02145; EC 7.1.2.2]
  VhaAC39-1 (138132316): V-type H+-transporting ATPase subunit d [K02146]
  Vha55 (138126812): V-type H+-transporting ATPase subunit B [K02147]
  Vha44 (138123663): V-type H+-transporting ATPase subunit C [K02148]
  Vha26 (138141235): V-type H+-transporting ATPase subunit E [K02150]
  Vha14-1 (138135167): V-type H+-transporting ATPase subunit F [K02151]
  Vha13 (138123741): V-type H+-transporting ATPase subunit G [K02152]
  138124532: V-type H+-transporting ATPase subunit G [K02152]
  138134659: V-type H+-transporting ATPase subunit e [K02153]
  138135854: V-type proton ATPase 116 kDa subunit a 1-like [K02154]
  Vha16-1 (138137382): V-type H+-transporting ATPase 16kDa proteolipid subunit [K02155]
  Pi3K21B (138140043): phosphoinositide-3-kinase regulatory subunit alpha/beta/delta [K02649]
  Atp6v0b (138140189): V-type H+-transporting ATPase 21kDa proteolipid subunit [K03661]
  138125751: V-type H+-transporting ATPase S1 subunit [K03662]
  VhaAC45 (138139689): V-type H+-transporting ATPase S1 subunit [K03662]
  RhoL (138131396): ras-like GTP-binding protein RhoL isoform X1 [K04392]
  138135067: cdc42 homolog [K04392]
  Mtl (138136019): ras-related C3 botulinum toxin substrate 1 [K04392]
  138141388: ras-related protein Rac1 [K04392]
  DCTN1-p150 (138126160): dynactin 1 [K04648]
  Tsp (138122563): thrombospondin 2/3/4/5 [K04659]
  138132461: actin, muscle [K05692]
  138138689: actin-5C [K05692]
  138138694: actin-like [K05692]
  mys (138126837): (RefSeq) integrin beta-PS isoform X1 [K05719]
  138133527: sensory neuron membrane protein 2-like [K06259]
  138123278: 23 kDa integral membrane protein-like isoform X1 [K06497]
  138126202: 23 kDa integral membrane protein-like isoform X1 [K06497]
  138126230: 23 kDa integral membrane protein-like [K06497]
  138126874: CD63 antigen-like isoform X1 [K06497]
  138126875: CD63 antigen-like [K06497]
  138126876: leukocyte surface antigen CD53-like [K06497]
  138126878: tetraspanin-9-like [K06497]
  138126879: 23 kDa integral membrane protein-like [K06497]
  138126881: CD151 antigen-like isoform X1 [K06497]
  138126883: tetraspanin-33-like [K06497]
  138126884: leukocyte surface antigen CD53-like [K06497]
  138126932: CD63 antigen-like [K06497]
  138126934: CD63 antigen-like [K06497]
  138126935: CD63 antigen-like [K06497]
  138127021: 23 kDa integral membrane protein-like [K06497]
  138128400: 23 kDa integral membrane protein-like [K06497]
  138130939: lysosome-associated membrane glycoprotein 1 [K06528]
  138132523: protein transport protein SEC61 subunit gamma and related proteins [K07342]
  138135778: tubulin alpha-1 chain [K07374]
  138136412: tubulin alpha chain-like [K07374]
  Rab27 (138134403): Ras-related protein Rab-27A [K07885]
  Rab5 (138132299): Ras-related protein Rab-5B [K07888]
  Rab7 (138129243): Ras-related protein Rab-7A [K07897; EC 3.6.5.2]
  138133536: calnexin-like [K08054]
  Calr (138126708): (RefSeq) calreticulin [K08057]
  Vps15 (138125943): phosphoinositide-3-kinase, regulatory subunit 4 [K08333; EC 2.7.11.1]
  Atg6 (138124104): beclin [K08334]
  Atg12 (138133684): ubiquitin-like protein ATG12 [K08336]
  Atg7 (138126263): ubiquitin-like modifier-activating enzyme ATG7 [K08337]
  Atg5 (138134716): autophagy-related protein 5 [K08339]
  138129613: GABA(A) receptor-associated protein [K08341]
  Atg4a (138131495): cysteine protease ATG4 [K08342; EC 3.4.22.-]
  Atg4b (138140286): cysteine protease ATG4 [K08342; EC 3.4.22.-]
  Atg3 (138131516): ubiquitin-like-conjugating enzyme ATG3 [K08343]
  Syx7 (138122272): syntaxin 7 [K08488]
  Syx18 (138137483): syntaxin 18 [K08492]
  Vamp7 (138134170): vesicle-associated membrane protein 7 [K08515]
  Sec22 (138133528): vesicle transport protein SEC22 [K08517]
  Sec61beta (138132328): protein transport protein SEC61 subunit beta [K09481]
  138138383: cation-dependent mannose-6-phosphate receptor [K10089]
  Dhc64C (138123461): dynein cytoplasmic 1 heavy chain [K10413]
  btv (138133533): dynein cytoplasmic 2 heavy chain [K10414]
  sw (138137318): dynein cytoplasmic 1 intermediate chain [K10415]
  138129979: dynein light chain LC8-type [K10418]
  robl (138123767): dynein light chain roadblock-type [K10419]
  Dlc90F (138123919): dynein light chain Tctex-type 1/3 [K10420]
  DCTN2-p50 (138125448): dynactin 2 [K10424]
  DCTN3-p24 (138131266): dynactin 3 [K10425]
  DCTN4-p62 (138136949): dynactin 4 [K10426]
  DCTN5-p25 (138133417): dynactin 5 [K10427]
  DCTN6-p27 (138122647): dynactin 6 [K10428]
  138129261: microtubule-associated protein 1 light chain [K10435]
  Sec61alpha (138126544): protein transport protein SEC61 subunit alpha [K10956]
  138134376: aminopeptidase N-like [K11140; EC 3.4.11.2]
  138134820: aminopeptidase N-like isoform X1 [K11140; EC 3.4.11.2]
  138134821: aminopeptidase N-like isoform X1 [K11140; EC 3.4.11.2]
  superdeath (138134842): (RefSeq) aminopeptidase N [K11140; EC 3.4.11.2]
  Hrs (138138542): hepatocyte growth factor-regulated tyrosine kinase substrate [K12182]
  Nos (138126871): nitric-oxide synthase, brain [K13240; EC 1.14.13.39]
  nSyb (138129852): vesicle-associated membrane protein 2 [K13504]
  138129854: vesicle-associated membrane protein 2 [K13504]
  138126402: protein peste-like isoform X1 [K13885]
  138126859: protein peste-like [K13885]
  138134803: scavenger receptor class B member 1 [K13885]
  Arp1 (138137477): centractin [K16575]
  Arp10 (138134166): actin-related protein 10 [K16576]
  Atg16 (138136428): autophagy-related protein 16-1 [K17890]
  Rubicon (138130333): run domain Beclin-1 interacting and cysteine-rich containing protein [K19330]
  Rabex-5 (138125679): Rab5 GDP/GTP exchange factor [K20131]
  138140318: oxysterol-binding protein-related protein 1/2 [K20174]
  Vps11 (138138355): vacuolar protein sorting-associated protein 11 [K20179]
  138136784: vacuolar protein sorting-associated protein 16 homolog isoform X1 [K20180]
  dor (138138780): vacuolar protein sorting-associated protein 18 [K20181]
  car (138127907): vacuolar protein sorting-associated protein 33A [K20182]
  Vps39 (138134191): Vam6/Vps39-like protein vacuolar protein sorting-associated protein 39 [K20183]
  lt (138129288): vacuolar protein sorting-associated protein 41 [K20184]
  Mon1 (138123397): vacuolar fusion protein MON1 [K20195]
  Uvrag (138129783): UV radiation resistance-associated gene protein [K21249]
  Ccz1 (138122329): vacuolar fusion protein CCZ1, animal type [K27045]
  Gapvd1 (138135372): GTPase-activating protein and VPS9 domain-containing protein 1 [K27566]
